Glycogen biosynthesis in Azomonas macrocytogenes

Class: Glycan biosynthesis. Proteins placed by automatic annotation (unreviewed entries).

Member: starch synthase (EC 2.4.1.21). Genes: glgA (FHR87_002800, A0A839T807)
  [(1->4)-alpha-D-glucosyl](n) + ADP-alpha-D-glucose = [(1->4)-alpha-D-glucosyl](n+1) + ADP + H(+) [RHEA:18189]
Other members. Genes: glgB (FHR87_000135, A0A839T1E2)
